Isopentenyl diphosphate biosynthesis via DXP pathway in Zymobacter palmae

Class: Isoprenoid biosynthesis. Proteins placed by automatic annotation (unreviewed entries).

Sub-pathway: isopentenyl diphosphate from 1-deoxy-D-xylulose 5-phosphate
Step 1 of 6: 1-deoxy-D-xylulose-5-phosphate reductoisomerase (EC 1.1.1.267). Genes: dxr (ZBT109_0736, A0A348HD10)
  2-C-methyl-D-erythritol 4-phosphate + NADP(+) = 1-deoxy-D-xylulose 5-phosphate + NADPH + H(+) [RHEA:13717]
Step 2 of 6: 2-C-methyl-D-erythritol 4-phosphate cytidylyltransferase (EC 2.7.7.60). Genes: ispD (ZBT109_2051, A0A348HGP5)
  2-C-methyl-D-erythritol 4-phosphate + CTP + H(+) = 4-CDP-2-C-methyl-D-erythritol + diphosphate [RHEA:13429]
Step 3 of 6: 4-(cytidine 5'-diphospho)-2-C-methyl-D-erythritol kinase (EC 2.7.1.148). Genes: ispE (ZBT109_2169, A0A348HH04)
  4-CDP-2-C-methyl-D-erythritol + ATP = 4-CDP-2-C-methyl-D-erythritol 2-phosphate + ADP + H(+) [RHEA:18437]
Step 4 of 6: 2-C-methyl-D-erythritol 2,4-cyclodiphosphate synthase (EC 4.6.1.12). Genes: ispF (ZBT109_2050, A0A348HGP4)
  4-CDP-2-C-methyl-D-erythritol 2-phosphate = 2-C-methyl-D-erythritol 2,4-cyclic diphosphate + CMP [RHEA:23864]
Step 5 of 6: (E)-4-hydroxy-3-methylbut-2-enyl-diphosphate synthase (flavodoxin) (EC 1.17.7.3). Genes: ispG (ZBT109_2378, A0A348HHK7)
  (2E)-4-hydroxy-3-methylbut-2-enyl diphosphate + oxidized [flavodoxin] + H2O + 2 H(+) = 2-C-methyl-D-erythritol 2,4-cyclic diphosphate + reduced [flavodoxin] [RHEA:43604]
Step 6 of 6: 4-hydroxy-3-methylbut-2-enyl diphosphate reductase (EC 1.17.7.4). Genes: ispH (ZBT109_0382, A0A348HC19)
  dimethylallyl diphosphate + 2 oxidized [2Fe-2S]-[ferredoxin] + H2O = (2E)-4-hydroxy-3-methylbut-2-enyl diphosphate + 2 reduced [2Fe-2S]-[ferredoxin] + 2 H(+) [RHEA:24825]
  isopentenyl diphosphate + 2 oxidized [2Fe-2S]-[ferredoxin] + H2O = (2E)-4-hydroxy-3-methylbut-2-enyl diphosphate + 2 reduced [2Fe-2S]-[ferredoxin] + 2 H(+) [RHEA:24488]
